Organism: Anopheles christyi. Proteins placed by automatic annotation (unreviewed entries).

Member: tRNA carboxymethyluridine synthase (EC 2.3.1.311). Genes: ACHR001806 (A0A182JTH4)
  uridine(34) in tRNA + acetyl-CoA + S-adenosyl-L-methionine + H2O = 5-(carboxymethyl)uridine(34) in tRNA + 5'-deoxyadenosine + L-methionine + CoA + 2 H(+) [RHEA:61020]
Other members. Genes: ACHR001349 (A0A182JS67), ACHR002776 (A0A182JW94), ACHR002922 (A0A182JWP0), ACHR006452 (A0A182K6R7), ACHR007080 (A0A182K8J5), ACHR007139 (A0A182K8Q3), ACHR008732 (A0A182KD95), ACHR009090 (A0A182KEA2), ACHR009988 (A0A182KGV0)

Pathway: 5-methoxycarbonylmethyl-2-thiouridine-tRNA biosynthesis (trna modification) in Anopheles christyi.
